tRNA modification in Thiomicrospira cyclica ALM1

Genome GCF_000214825.1 (Gammaproteobacteria); 38 of 67 orthologous groups present.

- DusA, tRNA-dihydrouridine synthase (COG0042; EC 1.3.1.91): THICY_RS02015 (WP_013834948.1, 331 aa), THICY_RS04095 (WP_245534986.1, 351 aa)
- MiaA, tRNA A37 N6-isopentenylltransferase MiaA (COG0324; EC 2.5.1.75): THICY_RS02595 (WP_013835064.1, 323 aa)
- MiaB, tRNA A37 methylthiotransferase MiaB (COG0621; EC 2.8.4.3): THICY_RS05660 (WP_013835655.1, 448 aa), THICY_RS06505 (WP_013835822.1, 479 aa)
- TsaB, tRNA A37 threonylcarbamoyladenosine modification protein TsaB (COG1214): THICY_RS04880 (WP_013835500.1, 224 aa)
- TsaC, tRNA A37 threonylcarbamoyladenosine synthetase subunit TsaC/SUA5/YrdC (COG0009; EC 2.7.7.87): THICY_RS03810 (WP_013835292.1, 207 aa), THICY_RS08435 (WP_013836190.1, 173 aa)
- TsaD, tRNA A37 threonylcarbamoyltransferase TsaD (COG0533; EC 2.3.1.234): THICY_RS06910 (WP_013835900.1, 353 aa)
- TsaE, tRNA A37 threonylcarbamoyladenosine biosynthesis protein TsaE (COG0802): THICY_RS02580 (WP_013835061.1, 168 aa)
- TcdA, tRNA A37 threonylcarbamoyladenosine dehydratase (COG1179): THICY_RS00780 (WP_013834709.1, 243 aa)
- TrmB, tRNA G46 N7-methylase TrmB (COG0220; EC 2.1.1.33): THICY_RS08040 (WP_013836114.1, 249 aa)
- TrmD, tRNA G37 N-methylase TrmD (COG0336; EC 2.1.1.228): THICY_RS02495 (WP_245534977.1, 238 aa)
- MnmA, tRNA U34 2-thiouridine synthase MnmA/TrmU, contains the PP-loop ATPase domain (COG0482; EC 2.8.1.13): THICY_RS05630 (WP_013835649.1, 389 aa)
- MnmE, tRNA U34 5-carboxymethylaminomethyl modifying GTPase MnmE/TrmE (COG0486): THICY_RS08425 (WP_013836188.1, 457 aa)
- MnmG, tRNA U34 5-carboxymethylaminomethyl modifying enzyme MnmG/GidA (COG0445): THICY_RS08210 (WP_013836146.1, 642 aa)
- PcnB, tRNA nucleotidyltransferase/poly(A) polymerase (COG0617; EC 2.7.7.72): THICY_RS00430 (WP_013834648.1, 414 aa), THICY_RS06325 (WP_013835788.1, 469 aa)
- QueA, S-adenosylmethionine:tRNA-ribosyltransferase-isomerase (queuine synthetase) (COG0809; EC 2.4.99.17): THICY_RS05065 (WP_013835534.1, 343 aa)
- QueC, 7-cyano-7-deazaguanine synthase (queuosine biosynthesis) (COG0603; EC 6.3.4.20): THICY_RS05180 (WP_013835558.1, 224 aa)
- QueD, 6-pyruvoyl-tetrahydropterin synthase (COG0720; EC 4.1.2.50): THICY_RS05260 (WP_013835574.1, 128 aa)
- QueE, 7-carboxy-7-deazaguanine synthase NrdG/QueE (COG0602; EC:4.3.99.3): THICY_RS03145 (WP_041435321.1, 212 aa)
- QueFC, NADPH-dependent 7-cyano-7-deazaguanine reductase QueF, C-terminal domain (COG0780; EC 1.7.1.13): THICY_RS08235 (WP_013836151.1, 280 aa)
- QueG, Epoxyqueuosine reductase QueG (queuosine biosynthesis) (COG1600; EC 1.17.99.6): THICY_RS02575 (WP_173358411.1, 412 aa)
- SelU, tRNA 2-selenouridine synthase SelU, contains rhodanese domain (COG2603; EC 2.5.1.-): THICY_RS01895 (WP_013834925.1, 365 aa)
- SpoU, tRNA G18 (ribose-2'-O)-methylase SpoU (COG0566; EC 2.1.1.34): THICY_RS06270 (WP_013835777.1, 243 aa)
- TadA, tRNA(Arg) A34 adenosine deaminase TadA (COG0590; EC 3.5.4.33): THICY_RS02320 (WP_013835011.1, 178 aa)
- RluF, tRNA(Tyr)-35 pseudouridylate synthase RluF (COG1187): THICY_RS02065 (WP_013834959.1, 230 aa), THICY_RS03830 (WP_245534983.1, 290 aa), THICY_RS05625 (WP_013835648.1, 189 aa)
- Tgt, Queuine/archaeosine tRNA-ribosyltransferase (COG0343; EC 2.4.2.29): THICY_RS05060 (WP_013835533.1, 371 aa)
- TilS, tRNA(Ile)-lysidine synthase TilS/MesJ or tRNA-C32 2-thiocytidine synthase TtcA (COG0037; EC 6.3.4.19;EC 2.8.1.-): THICY_RS03650 (WP_013835259.1, 420 aa), THICY_RS08060 (WP_013836118.1, 255 aa)
- TmcA, tRNA(Met) C34 N-acetyltransferase TmcA (COG1444; EC 2.3.1.193): THICY_RS00300 (WP_013834622.1, 750 aa)
- Trm4, tRNA-C34 or C48 C5-methylase Trm4/Trm9 (COG0144; EC:2.1.1.229;EC 2.1.1.-): THICY_RS07725 (WP_013836054.1, 433 aa)
- Trm7, tRNA-C32/G34 (ribose-2'-O)-methylase Trm7 (COG0293; EC 2.1.1.205): THICY_RS03225 (WP_013835184.1, 205 aa)
- TrmA, tRNA/tmRNA/rRNA uracil-C5-methylase, TrmA/RlmC/RlmD family (COG2265; EC 2.1.1.35;EC 2.1.1.189;EC 2.1.1.190): THICY_RS07315 (WP_013835974.1, 423 aa), THICY_RS08065 (WP_013836119.1, 366 aa)
- TrmJ, tRNA-C32,U32 (ribose-2'-O)-methylase TrmJ or a related methyltransferase (COG0565; EC 2.1.1.200): THICY_RS01180 (WP_013834789.1, 246 aa)
- CmoM, tRNA-U34 5-carboxymethoxyuridine methylase CmoM (COG2227; EC:2.1.1.-): THICY_RS00095 (WP_013834582.1, 714 aa), THICY_RS03140 (WP_013835167.1, 197 aa), THICY_RS04240 (WP_013835371.1, 239 aa), THICY_RS08535 (WP_013836210.1, 267 aa), THICY_RS08600 (WP_013835412.1, 312 aa)
- TapT, tRNA-U47 aminocarboxypropyltransferase TapT (COG1187; EC:2.5.1.25): THICY_RS02065 (WP_013834959.1, 230 aa), THICY_RS03830 (WP_245534983.1, 290 aa), THICY_RS05625 (WP_013835648.1, 189 aa)
- TrmL, tRNA(Leu) C34 or U34 (ribose-2'-O)-methylase TrmL, contains SPOUT domain (COG0219; EC 2.1.1.207): THICY_RS01325 (WP_013834819.1, 157 aa)
- Trm14, tRNA-G6 N2-methylase Trm14 (COG0116; EC 2.1.1.256): THICY_RS05960 (WP_013835714.1, 771 aa)
- TruA, tRNA-U38,U39,U40 pseudouridine synthase TruA (COG0101; EC 5.4.99.12): THICY_RS03175 (WP_013835174.1, 260 aa)
- TruB, tRNA-U55 pseudouridine synthase TruB (COG0130; EC 5.4.99.25): THICY_RS04445 (WP_013835413.1, 318 aa)
- TruD, tRNA(Glu) U13 pseudouridine synthase TruD (COG0585; EC 5.4.99.27): THICY_RS07515 (WP_013836014.1, 352 aa)
Not found in this genome: MiaE (COG4445), Bud32 (COG3642), Pcc1 (COG2892), Trm11 (COG1041), MnmC (COG4121), CCA1 (COG1746), Cgi121 (COG1617), Gcd14 (COG2519), Pus10 (COG1258), SEN2 (COG1676), Tan1 (COG1818), Thg1 (COG4021), TiaS (COG1571), TmcAL (COG1323), Trl1 (COG5324), Trm5 (COG2520), TrmFO (COG1206), Dcm (COG0270), CmoB (COG0500), TrmK (COG2384), TrmN6 (COG4123), TrmO (COG1720), TrmR (COG4122), TrmY (COG1901), Trm1 (COG1867), Trm10 (COG2419), Tyw1 (COG0731), Tyw3 (COG1590),  (COG2117)
